Putrescine degradation in Sclerurus mexicanus

Class: Amine and polyamine degradation. Proteins placed by automatic annotation (unreviewed entries).

Sub-pathway: N-acetylputrescine from putrescine
Step 1 of 1: diamine N-acetyltransferase (EC 2.3.1.57). Genes: Sat1 (SCLMEX_R13674, A0A7K8VY71)
  an alkane-alpha,omega-diamine + acetyl-CoA = an N-acetylalkane-alpha,omega-diamine + CoA + H(+) [RHEA:11116]
  spermidine + acetyl-CoA = N(1)-acetylspermidine + CoA + H(+) [RHEA:28150]
  spermine + acetyl-CoA = N(1)-acetylspermine + CoA + H(+) [RHEA:33099]
